UDP-alpha-D-glucuronate biosynthesis in Roseovarius litorisediminis

Class: Nucleotide-sugar biosynthesis. Proteins placed by automatic annotation (unreviewed entries).

Sub-pathway: UDP-alpha-D-glucuronate from UDP-alpha-D-glucose
Step 1 of 1: UDP-glucose 6-dehydrogenase (EC 1.1.1.22). Genes: tuaD (PEL8287_02402, A0A1Y5SR35)
  UDP-alpha-D-glucose + 2 NAD(+) + H2O = UDP-alpha-D-glucuronate + 2 NADH + 3 H(+) [RHEA:23596]
